Organism: Vaccinium macrocarpon
Source: MapMan bin assignment (PLAZA 5.0)

Nitrilase (2):
vmacro14336, vmacro14337

MapMan bin: Clade-specific metabolism > Brassicaceae > glucosinolate degradation
Identifier: 30.1.2
Parent bin: Clade-specific metabolism > Brassicaceae
Child terms with annotated genes: Clade-specific metabolism > Brassicaceae > glucosinolate degradation > nitrilase (2)
